IMP biosynthesis via de novo pathway in Dolichospermum compactum NIES-806

Class: Purine metabolism. Proteins placed by automatic annotation (unreviewed entries).

Sub-pathway: IMP from 5-formamido-1-(5-phospho-D-ribosyl)imidazole-4-carboxamide
Step 1 of 1: IMP cyclohydrolase (EC 3.5.4.10); phosphoribosylaminoimidazolecarboxamide formyltransferase (EC 2.1.2.3). Genes: purH (NIES806_01580, A0A1Z4UXK6)
  IMP + H2O = 5-formamido-1-(5-phospho-D-ribosyl)imidazole-4-carboxamide [RHEA:18445]
  (6R)-10-formyltetrahydrofolate + 5-amino-1-(5-phospho-beta-D-ribosyl)imidazole-4-carboxamide = 5-formamido-1-(5-phospho-D-ribosyl)imidazole-4-carboxamide + (6S)-5,6,7,8-tetrahydrofolate [RHEA:22192]

Sub-pathway: N(1)-(5-phospho-D-ribosyl)glycinamide from 5-phospho-alpha-D-ribose 1-diphosphate
Step 1 of 2: amidophosphoribosyltransferase (EC 2.4.2.14). Genes: purF (NIES806_04490, A0A1Z4UYU9)
  5-phospho-beta-D-ribosylamine + L-glutamate + diphosphate = 5-phospho-alpha-D-ribose 1-diphosphate + L-glutamine + H2O [RHEA:14905]
Step 2 of 2: phosphoribosylamine--glycine ligase (EC 6.3.4.13). Genes: purD (NIES806_20140, A0A1Z4V2R1)
  5-phospho-beta-D-ribosylamine + glycine + ATP = N(1)-(5-phospho-beta-D-ribosyl)glycinamide + ADP + phosphate + H(+) [RHEA:17453]

Sub-pathway: N(2)-formyl-N(1)-(5-phospho-D-ribosyl)glycinamide from N(1)-(5-phospho-D-ribosyl)glycinamide (10-formyl THF route)
Step 1 of 1: phosphoribosylglycinamide formyltransferase 1 (EC 2.1.2.2). Genes: purN (NIES806_32650, A0A1Z4V6B4)
  N(1)-(5-phospho-beta-D-ribosyl)glycinamide + (6R)-10-formyltetrahydrofolate = N(2)-formyl-N(1)-(5-phospho-beta-D-ribosyl)glycinamide + (6S)-5,6,7,8-tetrahydrofolate + H(+) [RHEA:15053]

Sub-pathway: N(2)-formyl-N(1)-(5-phospho-D-ribosyl)glycinamide from N(1)-(5-phospho-D-ribosyl)glycinamide (formate route)
Step 1 of 1: phosphoribosylglycinamide formyltransferase 2 (EC 6.3.1.21). Genes: purT (NIES806_22730, A0A1Z4V3G5)
  N(1)-(5-phospho-beta-D-ribosyl)glycinamide + formate + ATP = N(2)-formyl-N(1)-(5-phospho-beta-D-ribosyl)glycinamide + ADP + phosphate + H(+) [RHEA:24829]

Sub-pathway: 5-amino-1-(5-phospho-D-ribosyl)imidazole from N(2)-formyl-N(1)-(5-phospho-D-ribosyl)glycinamide
Step 1 of 2: phosphoribosylformylglycinamidine synthase (EC 6.3.5.3). Genes: purL (NIES806_04500, A0A1Z4UYD0), purS (NIES806_17170, A0A1Z4V248)
  N(2)-formyl-N(1)-(5-phospho-beta-D-ribosyl)glycinamide + L-glutamine + ATP + H2O = 2-formamido-N(1)-(5-O-phospho-beta-D-ribosyl)acetamidine + L-glutamate + ADP + phosphate + H(+) [RHEA:17129]
Step 1 of 2: phosphoribosylformylglycinamidine synthase (EC 6.3.5.3); glutaminase (EC 3.5.1.2). Genes: purQ (NIES806_17180, A0A1Z4V2K3)
  N(2)-formyl-N(1)-(5-phospho-beta-D-ribosyl)glycinamide + L-glutamine + ATP + H2O = 2-formamido-N(1)-(5-O-phospho-beta-D-ribosyl)acetamidine + L-glutamate + ADP + phosphate + H(+) [RHEA:17129]
  L-glutamine + H2O = L-glutamate + NH4(+) [RHEA:15889]
Step 2 of 2: phosphoribosylformylglycinamidine cyclo-ligase (EC 6.3.3.1). Genes: purM (NIES806_42080, A0A1Z4V9Q9)
  2-formamido-N(1)-(5-O-phospho-beta-D-ribosyl)acetamidine + ATP = 5-amino-1-(5-phospho-beta-D-ribosyl)imidazole + ADP + phosphate + H(+) [RHEA:23032]

Sub-pathway: 5-amino-1-(5-phospho-D-ribosyl)imidazole-4-carboxylate from 5-amino-1-(5-phospho-D-ribosyl)imidazole (N5-CAIR route)
Step 1 of 2: 5-(carboxyamino)imidazole ribonucleotide synthase (EC 6.3.4.18). Genes: purK (NIES806_44950, A0A1Z4VAB8)
  5-amino-1-(5-phospho-beta-D-ribosyl)imidazole + hydrogencarbonate + ATP = 5-carboxyamino-1-(5-phospho-D-ribosyl)imidazole + ADP + phosphate + 2 H(+) [RHEA:19317]
Step 2 of 2: 5-(carboxyamino)imidazole ribonucleotide mutase (EC 5.4.99.18). Genes: purE (NIES806_01740, A0A1Z4UXT8)
  5-carboxyamino-1-(5-phospho-D-ribosyl)imidazole + H(+) = 5-amino-1-(5-phospho-D-ribosyl)imidazole-4-carboxylate [RHEA:13193]

Sub-pathway: 5-amino-1-(5-phospho-D-ribosyl)imidazole-4-carboxamide from 5-amino-1-(5-phospho-D-ribosyl)imidazole-4-carboxylate
Step 1 of 2: phosphoribosylaminoimidazolesuccinocarboxamide synthase (EC 6.3.2.6). Genes: purC (NIES806_13720, A0A1Z4V0Z0)
  5-amino-1-(5-phospho-D-ribosyl)imidazole-4-carboxylate + L-aspartate + ATP = (2S)-2-[5-amino-1-(5-phospho-beta-D-ribosyl)imidazole-4-carboxamido]succinate + ADP + phosphate + 2 H(+) [RHEA:22628]
Step 2 of 2: adenylosuccinate lyase (EC 4.3.2.2). Genes: NIES806_36780 (A0A1Z4V891)
  (2S)-2-[5-amino-1-(5-phospho-beta-D-ribosyl)imidazole-4-carboxamido]succinate = 5-amino-1-(5-phospho-beta-D-ribosyl)imidazole-4-carboxamide + fumarate [RHEA:23920]
  N(6)-(1,2-dicarboxyethyl)-AMP = fumarate + AMP [RHEA:16853]

Sub-pathway: formate from 10-formyl-5,6,7,8-tetrahydrofolate
Step 1 of 1: formyltetrahydrofolate deformylase (EC 3.5.1.10). Genes: purU (NIES806_15010, A0A1Z4V1N3)
  (6R)-10-formyltetrahydrofolate + H2O = (6S)-5,6,7,8-tetrahydrofolate + formate + H(+) [RHEA:19833]
